IMPORTMODELS (hanpo-GEM): Phosphatidylinositol signaling system (part 1 of 2)
Organism: Rhodotorula toruloides
211 reactions and 19 genes.

1. myo-inositol 1-phosphatase, EC 3.1.3.25
   1D-myo-inositol 1-phosphate + H2O -> myo-inositol + phosphate  (cytoplasm)
   Genes: RHTO_05640
   Note: Included by getModelFromHomology

2. CDP-diacylglycerol synthase (1-16:0, 2-16:1), ER membrane, EC 2.7.7.41
   H+ + phosphatidate (1-16:0, 2-16:1) + CTP <-> diphosphate + CDP-diacylglycerol (1-16:0, 2-16:1)  (endoplasmic reticulum membrane)
   Genes: RHTO_01718
   Note: Included by getModelFromHomology

3. PI synthase (1-16:0, 2-16:1), ER membrane, EC 2.7.8.11
   CDP-diacylglycerol (1-16:0, 2-16:1) + myo-inositol -> H+ + CMP + 1-phosphatidyl-1D-myo-inositol (1-16:0, 2-16:1)  (endoplasmic reticulum membrane)
   Genes: RHTO_02741
   Note: Included by getModelFromHomology

4. CDP-diacylglycerol synthase (1-16:1, 2-16:1), ER membrane, EC 2.7.7.41
   H+ + phosphatidate (1-16:1, 2-16:1) + CTP <-> diphosphate + CDP-diacylglycerol (1-16:1, 2-16:1)  (endoplasmic reticulum membrane)
   Genes: RHTO_01718
   Note: Included by getModelFromHomology

5. PI synthase (1-16:1, 2-16:1), ER membrane, EC 2.7.8.11
   CDP-diacylglycerol (1-16:1, 2-16:1) + myo-inositol -> H+ + CMP + 1-phosphatidyl-1D-myo-inositol (1-16:1, 2-16:1)  (endoplasmic reticulum membrane)
   Genes: RHTO_02741
   Note: Included by getModelFromHomology

6. CDP-diacylglycerol synthase (1-18:0, 2-16:1), ER membrane, EC 2.7.7.41
   H+ + phosphatidate (1-18:0, 2-16:1) + CTP <-> diphosphate + CDP-diacylglycerol (1-18:0, 2-16:1)  (endoplasmic reticulum membrane)
   Genes: RHTO_01718
   Note: Included by getModelFromHomology

7. PI synthase (1-18:0, 2-16:1), ER membrane, EC 2.7.8.11
   CDP-diacylglycerol (1-18:0, 2-16:1) + myo-inositol -> H+ + CMP + 1-phosphatidyl-1D-myo-inositol (1-18:0, 2-16:1)  (endoplasmic reticulum membrane)
   Genes: RHTO_02741
   Note: Included by getModelFromHomology

8. CDP-diacylglycerol synthase (1-18:1, 2-16:1), ER membrane, EC 2.7.7.41
   H+ + phosphatidate (1-18:1, 2-16:1) + CTP <-> diphosphate + CDP-diacylglycerol (1-18:1, 2-16:1)  (endoplasmic reticulum membrane)
   Genes: RHTO_01718
   Note: Included by getModelFromHomology

9. PI synthase (1-18:1, 2-16:1), ER membrane, EC 2.7.8.11
   CDP-diacylglycerol (1-18:1, 2-16:1) + myo-inositol -> H+ + CMP + 1-phosphatidyl-1D-myo-inositol (1-18:1, 2-16:1)  (endoplasmic reticulum membrane)
   Genes: RHTO_02741
   Note: Included by getModelFromHomology

10. CDP-diacylglycerol synthase (1-16:0, 2-18:1), ER membrane, EC 2.7.7.41
   H+ + phosphatidate (1-16:0, 2-18:1) + CTP <-> diphosphate + CDP-diacylglycerol (1-16:0, 2-18:1)  (endoplasmic reticulum membrane)
   Genes: RHTO_01718
   Note: Included by getModelFromHomology

11. PI synthase (1-16:0, 2-18:1), ER membrane, EC 2.7.8.11
   CDP-diacylglycerol (1-16:0, 2-18:1) + myo-inositol -> H+ + CMP + 1-phosphatidyl-1D-myo-inositol (1-16:0, 2-18:1)  (endoplasmic reticulum membrane)
   Genes: RHTO_02741
   Note: Included by getModelFromHomology

12. CDP-diacylglycerol synthase (1-16:1, 2-18:1), ER membrane, EC 2.7.7.41
   H+ + phosphatidate (1-16:1, 2-18:1) + CTP <-> diphosphate + CDP-diacylglycerol (1-16:1, 2-18:1)  (endoplasmic reticulum membrane)
   Genes: RHTO_01718
   Note: Included by getModelFromHomology

13. PI synthase (1-16:1, 2-18:1), ER membrane, EC 2.7.8.11
   CDP-diacylglycerol (1-16:1, 2-18:1) + myo-inositol -> H+ + CMP + 1-phosphatidyl-1D-myo-inositol (1-16:1, 2-18:1)  (endoplasmic reticulum membrane)
   Genes: RHTO_02741
   Note: Included by getModelFromHomology

14. CDP-diacylglycerol synthase (1-18:0, 2-18:1), ER membrane, EC 2.7.7.41
   H+ + phosphatidate (1-18:0, 2-18:1) + CTP <-> diphosphate + CDP-diacylglycerol (1-18:0, 2-18:1)  (endoplasmic reticulum membrane)
   Genes: RHTO_01718
   Note: Included by getModelFromHomology

15. PI synthase (1-18:0, 2-18:1), ER membrane, EC 2.7.8.11
   CDP-diacylglycerol (1-18:0, 2-18:1) + myo-inositol -> H+ + CMP + 1-phosphatidyl-1D-myo-inositol (1-18:0, 2-18:1)  (endoplasmic reticulum membrane)
   Genes: RHTO_02741
   Note: Included by getModelFromHomology

16. CDP-diacylglycerol synthase (1-18:1, 2-18:1), ER membrane, EC 2.7.7.41
   H+ + phosphatidate (1-18:1, 2-18:1) + CTP <-> diphosphate + CDP-diacylglycerol (1-18:1, 2-18:1)  (endoplasmic reticulum membrane)
   Genes: RHTO_01718
   Note: Included by getModelFromHomology

17. PI synthase (1-18:1, 2-18:1), ER membrane, EC 2.7.8.11
   CDP-diacylglycerol (1-18:1, 2-18:1) + myo-inositol -> H+ + CMP + 1-phosphatidyl-1D-myo-inositol (1-18:1, 2-18:1)  (endoplasmic reticulum membrane)
   Genes: RHTO_02741
   Note: Included by getModelFromHomology

18. CDP-diacylglycerol synthase (1-16:0, 2-16:1), mitochondrial membrane, EC 2.7.7.41
   phosphatidate (1-16:0, 2-16:1) + CTP + H+ <-> diphosphate + CDP-diacylglycerol (1-16:0, 2-16:1)  (mitochondrial membrane)
   Genes: RHTO_01718
   Note: Included by getModelFromHomology

19. CDP-diacylglycerol synthase (1-16:1, 2-16:1), mitochondrial membrane, EC 2.7.7.41
   CTP + H+ + phosphatidate (1-16:1, 2-16:1) <-> diphosphate + CDP-diacylglycerol (1-16:1, 2-16:1)  (mitochondrial membrane)
   Genes: RHTO_01718
   Note: Included by getModelFromHomology

20. CDP-diacylglycerol synthase (1-18:0, 2-16:1), mitochondrial membrane, EC 2.7.7.41
   CTP + H+ + phosphatidate (1-18:0, 2-16:1) <-> diphosphate + CDP-diacylglycerol (1-18:0, 2-16:1)  (mitochondrial membrane)
   Genes: RHTO_01718
   Note: Included by getModelFromHomology

21. CDP-diacylglycerol synthase (1-18:1, 2-16:1), mitochondrial membrane, EC 2.7.7.41
   CTP + H+ + phosphatidate (1-18:1, 2-16:1) <-> diphosphate + CDP-diacylglycerol (1-18:1, 2-16:1)  (mitochondrial membrane)
   Genes: RHTO_01718
   Note: Included by getModelFromHomology

22. CDP-diacylglycerol synthase (1-16:0, 2-18:1), mitochondrial membrane, EC 2.7.7.41
   CTP + H+ + phosphatidate (1-16:0, 2-18:1) <-> diphosphate + CDP-diacylglycerol (1-16:0, 2-18:1)  (mitochondrial membrane)
   Genes: RHTO_01718
   Note: Included by getModelFromHomology

23. CDP-diacylglycerol synthase (1-16:1, 2-18:1), mitochondrial membrane, EC 2.7.7.41
   CTP + H+ + phosphatidate (1-16:1, 2-18:1) <-> diphosphate + CDP-diacylglycerol (1-16:1, 2-18:1)  (mitochondrial membrane)
   Genes: RHTO_01718
   Note: Included by getModelFromHomology

24. phosphatidylinositol 4-kinase (1-16:0, 2-16:1), vacuolar membrane, EC 2.7.1.67
   1-phosphatidyl-1D-myo-inositol (1-16:0, 2-16:1) + ATP -> H+ + ADP + 1-phosphatidyl-1D-myo-inositol 4-phosphate (1-16:0, 2-16:1)  (vacuolar membrane)
   Genes: RHTO_02338
   Note: Included by getModelFromHomology

25. phosphatidylinositol 4-kinase (1-16:1, 2-16:1), vacuolar membrane, EC 2.7.1.67
   ATP + 1-phosphatidyl-1D-myo-inositol (1-16:1, 2-16:1) -> H+ + ADP + 1-phosphatidyl-1D-myo-inositol 4-phosphate (1-16:1, 2-16:1)  (vacuolar membrane)
   Genes: RHTO_02338
   Note: Included by getModelFromHomology

26. phosphatidylinositol 4-kinase (1-18:0, 2-16:1), vacuolar membrane, EC 2.7.1.67
   ATP + 1-phosphatidyl-1D-myo-inositol (1-18:0, 2-16:1) -> H+ + ADP + 1-phosphatidyl-1D-myo-inositol 4-phosphate (1-18:0, 2-16:1)  (vacuolar membrane)
   Genes: RHTO_02338
   Note: Included by getModelFromHomology

27. phosphatidylinositol 4-kinase (1-18:1, 2-16:1), vacuolar membrane, EC 2.7.1.67
   ATP + 1-phosphatidyl-1D-myo-inositol (1-18:1, 2-16:1) -> H+ + ADP + 1-phosphatidyl-1D-myo-inositol 4-phosphate (1-18:1, 2-16:1)  (vacuolar membrane)
   Genes: RHTO_02338
   Note: Included by getModelFromHomology

28. phosphatidylinositol 4-kinase (1-16:0, 2-18:1), vacuolar membrane, EC 2.7.1.67
   ATP + 1-phosphatidyl-1D-myo-inositol (1-16:0, 2-18:1) -> H+ + ADP + 1-phosphatidyl-1D-myo-inositol 4-phosphate (1-16:0, 2-18:1)  (vacuolar membrane)
   Genes: RHTO_02338
   Note: Included by getModelFromHomology

29. phosphatidylinositol 4-kinase (1-16:1, 2-18:1), vacuolar membrane, EC 2.7.1.67
   ATP + 1-phosphatidyl-1D-myo-inositol (1-16:1, 2-18:1) -> H+ + ADP + 1-phosphatidyl-1D-myo-inositol 4-phosphate (1-16:1, 2-18:1)  (vacuolar membrane)
   Genes: RHTO_02338
   Note: Included by getModelFromHomology

30. phosphatidylinositol 4-kinase (1-18:0, 2-18:1), vacuolar membrane, EC 2.7.1.67
   ATP + 1-phosphatidyl-1D-myo-inositol (1-18:0, 2-18:1) -> H+ + ADP + 1-phosphatidyl-1D-myo-inositol 4-phosphate (1-18:0, 2-18:1)  (vacuolar membrane)
   Genes: RHTO_02338
   Note: Included by getModelFromHomology

31. phosphatidylinositol 4-kinase (1-18:1, 2-18:1), vacuolar membrane, EC 2.7.1.67
   ATP + 1-phosphatidyl-1D-myo-inositol (1-18:1, 2-18:1) -> H+ + ADP + 1-phosphatidyl-1D-myo-inositol 4-phosphate (1-18:1, 2-18:1)  (vacuolar membrane)
   Genes: RHTO_02338
   Note: Included by getModelFromHomology

32. phosphatidylinositol 4-kinase (1-16:0, 2-16:1), nucleus, EC 2.7.1.67
   ATP + 1-phosphatidyl-1D-myo-inositol (1-16:0, 2-16:1) -> ADP + H+ + 1-phosphatidyl-1D-myo-inositol 4-phosphate (1-16:0, 2-16:1)  (nucleus)
   Genes: RHTO_02780 or RHTO_03971
   Note: Included by getModelFromHomology

33. PI 4-P 5-kinase (1-16:0, 2-16:1), nucleus, EC 2.7.1.68
   ATP + 1-phosphatidyl-1D-myo-inositol 4-phosphate (1-16:0, 2-16:1) -> ADP + H+ + 1-phosphatidyl-1D-myo-inositol 4,5-bisphosphate (1-16:0, 2-16:1)  (nucleus)
   Genes: RHTO_00646
   Note: Included by getModelFromHomology

34. PI 4,5-P2 phospholipase C (1-16:0, 2-16:1), nucleus, EC 3.1.4.11
   H2O + 1-phosphatidyl-1D-myo-inositol 4,5-bisphosphate (1-16:0, 2-16:1) -> 1D-myo-inositol 1,4,5-trisphosphate + H+ + diglyceride (1-16:0, 2-16:1)  (nucleus)
   Genes: RHTO_03876
   Note: Included by getModelFromHomology

35. inositol-1,4,5-triphosphate 6-kinase, nucleus, EC 2.7.1.151
   1D-myo-inositol 1,4,5-trisphosphate + ATP + H+ -> 1D-myo-inositol 1,4,5,6-tetrakisphosphate + ADP  (nucleus)
   Genes: RHTO_06284
   Note: Included by getModelFromHomology

36. inositol-1,4,5,6- tetrakisphosphate 3-kinase, nucleus, EC 2.7.1.151
   1D-myo-inositol 1,4,5,6-tetrakisphosphate + ATP + H+ -> ADP + myo-inositol 1,3,4,5,6-pentakisphosphate  (nucleus)
   Genes: RHTO_06284
   Note: Included by getModelFromHomology

37. inositol-1,4,5-trisphosphate 3-kinase, nucleus, EC 2.7.1.151
   1D-myo-inositol 1,4,5-trisphosphate + ATP + H+ -> 1D-myo-inositol 1,3,4,5-tetrakisphosphate + ADP  (nucleus)
   Genes: RHTO_06284
   Note: Included by getModelFromHomology

38. inositol-1,3,4,5-triphosphate 6-kinase, nucleus, EC 2.7.1.151
   1D-myo-inositol 1,3,4,5-tetrakisphosphate + ATP + H+ -> ADP + myo-inositol 1,3,4,5,6-pentakisphosphate  (nucleus)
   Genes: RHTO_06284
   Note: Included by getModelFromHomology

39. phosphatidylinositol 4-kinase (1-16:1, 2-16:1), nucleus, EC 2.7.1.67
   ATP + 1-phosphatidyl-1D-myo-inositol (1-16:1, 2-16:1) -> ADP + H+ + 1-phosphatidyl-1D-myo-inositol 4-phosphate (1-16:1, 2-16:1)  (nucleus)
   Genes: RHTO_02780 or RHTO_03971
   Note: Included by getModelFromHomology

40. PI 4-P 5-kinase (1-16:1, 2-16:1), nucleus, EC 2.7.1.68
   ATP + 1-phosphatidyl-1D-myo-inositol 4-phosphate (1-16:1, 2-16:1) -> ADP + H+ + 1-phosphatidyl-1D-myo-inositol 4,5-bisphosphate (1-16:1, 2-16:1)  (nucleus)
   Genes: RHTO_00646
   Note: Included by getModelFromHomology

41. PI 4,5-P2 phospholipase C (1-16:1, 2-16:1), nucleus, EC 3.1.4.11
   H2O + 1-phosphatidyl-1D-myo-inositol 4,5-bisphosphate (1-16:1, 2-16:1) -> 1D-myo-inositol 1,4,5-trisphosphate + H+ + diglyceride (1-16:1, 2-16:1)  (nucleus)
   Genes: RHTO_03876
   Note: Included by getModelFromHomology

42. phosphatidylinositol 4-kinase (1-18:0, 2-16:1), nucleus, EC 2.7.1.67
   ATP + 1-phosphatidyl-1D-myo-inositol (1-18:0, 2-16:1) -> ADP + H+ + 1-phosphatidyl-1D-myo-inositol 4-phosphate (1-18:0, 2-16:1)  (nucleus)
   Genes: RHTO_02780 or RHTO_03971
   Note: Included by getModelFromHomology

43. PI 4-P 5-kinase (1-18:0, 2-16:1), nucleus, EC 2.7.1.68
   ATP + 1-phosphatidyl-1D-myo-inositol 4-phosphate (1-18:0, 2-16:1) -> ADP + H+ + 1-phosphatidyl-1D-myo-inositol 4,5-bisphosphate (1-18:0, 2-16:1)  (nucleus)
   Genes: RHTO_00646
   Note: Included by getModelFromHomology

44. PI 4,5-P2 phospholipase C (1-18:0, 2-16:1), nucleus, EC 3.1.4.11
   H2O + 1-phosphatidyl-1D-myo-inositol 4,5-bisphosphate (1-18:0, 2-16:1) -> 1D-myo-inositol 1,4,5-trisphosphate + H+ + diglyceride (1-18:0, 2-16:1)  (nucleus)
   Genes: RHTO_03876
   Note: Included by getModelFromHomology

45. phosphatidylinositol 4-kinase (1-18:1, 2-16:1), nucleus, EC 2.7.1.67
   ATP + 1-phosphatidyl-1D-myo-inositol (1-18:1, 2-16:1) -> ADP + H+ + 1-phosphatidyl-1D-myo-inositol 4-phosphate (1-18:1, 2-16:1)  (nucleus)
   Genes: RHTO_02780 or RHTO_03971
   Note: Included by getModelFromHomology

46. PI 4-P 5-kinase (1-18:1, 2-16:1), nucleus, EC 2.7.1.68
   ATP + 1-phosphatidyl-1D-myo-inositol 4-phosphate (1-18:1, 2-16:1) -> ADP + H+ + 1-phosphatidyl-1D-myo-inositol 4,5-bisphosphate (1-18:1, 2-16:1)  (nucleus)
   Genes: RHTO_00646
   Note: Included by getModelFromHomology

47. PI 4,5-P2 phospholipase C (1-18:1, 2-16:1), nucleus, EC 3.1.4.11
   H2O + 1-phosphatidyl-1D-myo-inositol 4,5-bisphosphate (1-18:1, 2-16:1) -> 1D-myo-inositol 1,4,5-trisphosphate + H+ + diglyceride (1-18:1, 2-16:1)  (nucleus)
   Genes: RHTO_03876
   Note: Included by getModelFromHomology

48. phosphatidylinositol 4-kinase (1-16:0, 2-18:1), nucleus, EC 2.7.1.67
   ATP + 1-phosphatidyl-1D-myo-inositol (1-16:0, 2-18:1) -> ADP + H+ + 1-phosphatidyl-1D-myo-inositol 4-phosphate (1-16:0, 2-18:1)  (nucleus)
   Genes: RHTO_02780 or RHTO_03971
   Note: Included by getModelFromHomology

49. PI 4-P 5-kinase (1-16:0, 2-18:1), nucleus, EC 2.7.1.68
   ATP + 1-phosphatidyl-1D-myo-inositol 4-phosphate (1-16:0, 2-18:1) -> ADP + H+ + 1-phosphatidyl-1D-myo-inositol 4,5-bisphosphate (1-16:0, 2-18:1)  (nucleus)
   Genes: RHTO_00646
   Note: Included by getModelFromHomology

50. PI 4,5-P2 phospholipase C (1-16:0, 2-18:1), nucleus, EC 3.1.4.11
   H2O + 1-phosphatidyl-1D-myo-inositol 4,5-bisphosphate (1-16:0, 2-18:1) -> 1D-myo-inositol 1,4,5-trisphosphate + H+ + diglyceride (1-16:0, 2-18:1)  (nucleus)
   Genes: RHTO_03876
   Note: Included by getModelFromHomology

51. phosphatidylinositol 4-kinase (1-16:1, 2-18:1), nucleus, EC 2.7.1.67
   ATP + 1-phosphatidyl-1D-myo-inositol (1-16:1, 2-18:1) -> ADP + H+ + 1-phosphatidyl-1D-myo-inositol 4-phosphate (1-16:1, 2-18:1)  (nucleus)
   Genes: RHTO_02780 or RHTO_03971
   Note: Included by getModelFromHomology

52. PI 4-P 5-kinase (1-16:1, 2-18:1), nucleus, EC 2.7.1.68
   ATP + 1-phosphatidyl-1D-myo-inositol 4-phosphate (1-16:1, 2-18:1) -> ADP + H+ + 1-phosphatidyl-1D-myo-inositol 4,5-bisphosphate (1-16:1, 2-18:1)  (nucleus)
   Genes: RHTO_00646
   Note: Included by getModelFromHomology

53. PI 4,5-P2 phospholipase C (1-16:1, 2-18:1), nucleus, EC 3.1.4.11
   H2O + 1-phosphatidyl-1D-myo-inositol 4,5-bisphosphate (1-16:1, 2-18:1) -> 1D-myo-inositol 1,4,5-trisphosphate + H+ + diglyceride (1-16:1, 2-18:1)  (nucleus)
   Genes: RHTO_03876
   Note: Included by getModelFromHomology

54. phosphatidylinositol 4-kinase (1-18:0, 2-18:1), nucleus, EC 2.7.1.67
   ATP + 1-phosphatidyl-1D-myo-inositol (1-18:0, 2-18:1) -> ADP + H+ + 1-phosphatidyl-1D-myo-inositol 4-phosphate (1-18:0, 2-18:1)  (nucleus)
   Genes: RHTO_02780 or RHTO_03971
   Note: Included by getModelFromHomology

55. PI 4-P 5-kinase (1-18:0, 2-18:1), nucleus, EC 2.7.1.68
   ATP + 1-phosphatidyl-1D-myo-inositol 4-phosphate (1-18:0, 2-18:1) -> ADP + H+ + 1-phosphatidyl-1D-myo-inositol 4,5-bisphosphate (1-18:0, 2-18:1)  (nucleus)
   Genes: RHTO_00646
   Note: Included by getModelFromHomology

56. PI 4,5-P2 phospholipase C (1-18:0, 2-18:1), nucleus, EC 3.1.4.11
   H2O + 1-phosphatidyl-1D-myo-inositol 4,5-bisphosphate (1-18:0, 2-18:1) -> 1D-myo-inositol 1,4,5-trisphosphate + H+ + diglyceride (1-18:0, 2-18:1)  (nucleus)
   Genes: RHTO_03876
   Note: Included by getModelFromHomology

57. phosphatidylinositol 4-kinase (1-18:1, 2-18:1), nucleus, EC 2.7.1.67
   ATP + 1-phosphatidyl-1D-myo-inositol (1-18:1, 2-18:1) -> ADP + H+ + 1-phosphatidyl-1D-myo-inositol 4-phosphate (1-18:1, 2-18:1)  (nucleus)
   Genes: RHTO_02780 or RHTO_03971
   Note: Included by getModelFromHomology

58. PI 4-P 5-kinase (1-18:1, 2-18:1), nucleus, EC 2.7.1.68
   ATP + 1-phosphatidyl-1D-myo-inositol 4-phosphate (1-18:1, 2-18:1) -> ADP + H+ + 1-phosphatidyl-1D-myo-inositol 4,5-bisphosphate (1-18:1, 2-18:1)  (nucleus)
   Genes: RHTO_00646
   Note: Included by getModelFromHomology

59. PI 4,5-P2 phospholipase C (1-18:1, 2-18:1), nucleus, EC 3.1.4.11
   H2O + 1-phosphatidyl-1D-myo-inositol 4,5-bisphosphate (1-18:1, 2-18:1) -> 1D-myo-inositol 1,4,5-trisphosphate + H+ + diglyceride (1-18:1, 2-18:1)  (nucleus)
   Genes: RHTO_03876
   Note: Included by getModelFromHomology

60. phosphatidylinositol 3-kinase (1-16:0, 2-16:1), vacuolar membrane, EC 2.7.1.137, 2.7.11.1
   1-phosphatidyl-1D-myo-inositol (1-16:0, 2-16:1) + ATP -> H+ + ADP + 1-phosphatidyl-1D-myo-inositol 3-phosphate (1-16:0, 2-16:1)  (vacuolar membrane)
   Genes: RHTO_00351 and RHTO_02082
   Note: Included by getModelFromHomology

61. PI 3-P 5-kinase (1-16:0, 2-16:1), vacuolar membrane, EC 2.7.1.150
   ATP + 1-phosphatidyl-1D-myo-inositol 3-phosphate (1-16:0, 2-16:1) -> H+ + ADP + 1-phosphatidyl-1D-myo-inositol 3,5-bisphosphate (1-16:0, 2-16:1)  (vacuolar membrane)
   Genes: RHTO_03528
   Note: Included by getModelFromHomology

62. phosphatidylinositol 3-kinase (1-16:1, 2-16:1), vacuolar membrane, EC 2.7.1.137, 2.7.11.1
   ATP + 1-phosphatidyl-1D-myo-inositol (1-16:1, 2-16:1) -> H+ + ADP + 1-phosphatidyl-1D-myo-inositol 3-phosphate (1-16:1, 2-16:1)  (vacuolar membrane)
   Genes: RHTO_00351 and RHTO_02082
   Note: Included by getModelFromHomology

63. PI 3-P 5-kinase (1-16:1, 2-16:1), vacuolar membrane, EC 2.7.1.150
   ATP + 1-phosphatidyl-1D-myo-inositol 3-phosphate (1-16:1, 2-16:1) -> H+ + ADP + 1-phosphatidyl-1D-myo-inositol 3,5-bisphosphate (1-16:1, 2-16:1)  (vacuolar membrane)
   Genes: RHTO_03528
   Note: Included by getModelFromHomology

64. phosphatidylinositol 3-kinase (1-18:0, 2-16:1), vacuolar membrane, EC 2.7.1.137, 2.7.11.1
   ATP + 1-phosphatidyl-1D-myo-inositol (1-18:0, 2-16:1) -> H+ + ADP + 1-phosphatidyl-1D-myo-inositol 3-phosphate (1-18:0, 2-16:1)  (vacuolar membrane)
   Genes: RHTO_00351 and RHTO_02082
   Note: Included by getModelFromHomology

65. PI 3-P 5-kinase (1-18:0, 2-16:1), vacuolar membrane, EC 2.7.1.150
   ATP + 1-phosphatidyl-1D-myo-inositol 3-phosphate (1-18:0, 2-16:1) -> H+ + ADP + 1-phosphatidyl-1D-myo-inositol 3,5-bisphosphate (1-18:0, 2-16:1)  (vacuolar membrane)
   Genes: RHTO_03528
   Note: Included by getModelFromHomology

66. phosphatidylinositol 3-kinase (1-18:1, 2-16:1), vacuolar membrane, EC 2.7.1.137, 2.7.11.1
   ATP + 1-phosphatidyl-1D-myo-inositol (1-18:1, 2-16:1) -> H+ + ADP + 1-phosphatidyl-1D-myo-inositol 3-phosphate (1-18:1, 2-16:1)  (vacuolar membrane)
   Genes: RHTO_00351 and RHTO_02082
   Note: Included by getModelFromHomology

67. PI 3-P 5-kinase (1-18:1, 2-16:1), vacuolar membrane, EC 2.7.1.150
   ATP + 1-phosphatidyl-1D-myo-inositol 3-phosphate (1-18:1, 2-16:1) -> H+ + ADP + 1-phosphatidyl-1D-myo-inositol 3,5-bisphosphate (1-18:1, 2-16:1)  (vacuolar membrane)
   Genes: RHTO_03528
   Note: Included by getModelFromHomology

68. phosphatidylinositol 3-kinase (1-16:0, 2-18:1), vacuolar membrane, EC 2.7.1.137, 2.7.11.1
   ATP + 1-phosphatidyl-1D-myo-inositol (1-16:0, 2-18:1) -> H+ + ADP + 1-phosphatidyl-1D-myo-inositol 3-phosphate (1-16:0, 2-18:1)  (vacuolar membrane)
   Genes: RHTO_00351 and RHTO_02082
   Note: Included by getModelFromHomology

69. PI 3-P 5-kinase (1-16:0, 2-18:1), vacuolar membrane, EC 2.7.1.150
   ATP + 1-phosphatidyl-1D-myo-inositol 3-phosphate (1-16:0, 2-18:1) -> H+ + ADP + 1-phosphatidyl-1D-myo-inositol 3,5-bisphosphate (1-16:0, 2-18:1)  (vacuolar membrane)
   Genes: RHTO_03528
   Note: Included by getModelFromHomology

70. phosphatidylinositol 3-kinase (1-16:1, 2-18:1), vacuolar membrane, EC 2.7.1.137, 2.7.11.1
   ATP + 1-phosphatidyl-1D-myo-inositol (1-16:1, 2-18:1) -> H+ + ADP + 1-phosphatidyl-1D-myo-inositol 3-phosphate (1-16:1, 2-18:1)  (vacuolar membrane)
   Genes: RHTO_00351 and RHTO_02082
   Note: Included by getModelFromHomology

71. PI 3-P 5-kinase (1-16:1, 2-18:1), vacuolar membrane, EC 2.7.1.150
   ATP + 1-phosphatidyl-1D-myo-inositol 3-phosphate (1-16:1, 2-18:1) -> H+ + ADP + 1-phosphatidyl-1D-myo-inositol 3,5-bisphosphate (1-16:1, 2-18:1)  (vacuolar membrane)
   Genes: RHTO_03528
   Note: Included by getModelFromHomology

72. phosphatidylinositol 3-kinase (1-18:0, 2-18:1), vacuolar membrane, EC 2.7.1.137, 2.7.11.1
   ATP + 1-phosphatidyl-1D-myo-inositol (1-18:0, 2-18:1) -> H+ + ADP + 1-phosphatidyl-1D-myo-inositol 3-phosphate (1-18:0, 2-18:1)  (vacuolar membrane)
   Genes: RHTO_00351 and RHTO_02082
   Note: Included by getModelFromHomology

73. PI 3-P 5-kinase (1-18:0, 2-18:1), vacuolar membrane, EC 2.7.1.150
   ATP + 1-phosphatidyl-1D-myo-inositol 3-phosphate (1-18:0, 2-18:1) -> H+ + ADP + 1-phosphatidyl-1D-myo-inositol 3,5-bisphosphate (1-18:0, 2-18:1)  (vacuolar membrane)
   Genes: RHTO_03528
   Note: Included by getModelFromHomology

74. phosphatidylinositol 3-kinase (1-18:1, 2-18:1), vacuolar membrane, EC 2.7.1.137, 2.7.11.1
   ATP + 1-phosphatidyl-1D-myo-inositol (1-18:1, 2-18:1) -> H+ + ADP + 1-phosphatidyl-1D-myo-inositol 3-phosphate (1-18:1, 2-18:1)  (vacuolar membrane)
   Genes: RHTO_00351 and RHTO_02082
   Note: Included by getModelFromHomology

75. PI 3-P 5-kinase (1-18:1, 2-18:1), vacuolar membrane, EC 2.7.1.150
   ATP + 1-phosphatidyl-1D-myo-inositol 3-phosphate (1-18:1, 2-18:1) -> H+ + ADP + 1-phosphatidyl-1D-myo-inositol 3,5-bisphosphate (1-18:1, 2-18:1)  (vacuolar membrane)
   Genes: RHTO_03528
   Note: Included by getModelFromHomology

76. PI 4,5-P2 phospholipase C (1-16:0, 2-16:1), cytoplasm, EC 3.1.4.11
   H2O + 1-phosphatidyl-1D-myo-inositol 4,5-bisphosphate (1-16:0, 2-16:1) -> H+ + diglyceride (1-16:0, 2-16:1) + 1D-myo-inositol 1,4,5-trisphosphate  (cytoplasm)
   Genes: RHTO_03876
   Note: Included by getModelFromHomology

77. PI 4,5-P2 phospholipase C (1-16:1, 2-16:1), cytoplasm, EC 3.1.4.11
   H2O + 1-phosphatidyl-1D-myo-inositol 4,5-bisphosphate (1-16:1, 2-16:1) -> H+ + 1D-myo-inositol 1,4,5-trisphosphate + diglyceride (1-16:1, 2-16:1)  (cytoplasm)
   Genes: RHTO_03876
   Note: Included by getModelFromHomology

78. PI 4,5-P2 phospholipase C (1-18:0, 2-16:1), cytoplasm, EC 3.1.4.11
   H2O + 1-phosphatidyl-1D-myo-inositol 4,5-bisphosphate (1-18:0, 2-16:1) -> H+ + 1D-myo-inositol 1,4,5-trisphosphate + diglyceride (1-18:0, 2-16:1)  (cytoplasm)
   Genes: RHTO_03876
   Note: Included by getModelFromHomology

79. PI 4,5-P2 phospholipase C (1-18:1, 2-16:1), cytoplasm, EC 3.1.4.11
   H2O + 1-phosphatidyl-1D-myo-inositol 4,5-bisphosphate (1-18:1, 2-16:1) -> H+ + 1D-myo-inositol 1,4,5-trisphosphate + diglyceride (1-18:1, 2-16:1)  (cytoplasm)
   Genes: RHTO_03876
   Note: Included by getModelFromHomology

80. PI 4,5-P2 phospholipase C (1-16:0, 2-18:1), cytoplasm, EC 3.1.4.11
   H2O + 1-phosphatidyl-1D-myo-inositol 4,5-bisphosphate (1-16:0, 2-18:1) -> H+ + 1D-myo-inositol 1,4,5-trisphosphate + diglyceride (1-16:0, 2-18:1)  (cytoplasm)
   Genes: RHTO_03876
   Note: Included by getModelFromHomology

81. PI 4,5-P2 phospholipase C (1-16:1, 2-18:1), cytoplasm, EC 3.1.4.11
   H2O + 1-phosphatidyl-1D-myo-inositol 4,5-bisphosphate (1-16:1, 2-18:1) -> H+ + 1D-myo-inositol 1,4,5-trisphosphate + diglyceride (1-16:1, 2-18:1)  (cytoplasm)
   Genes: RHTO_03876
   Note: Included by getModelFromHomology

82. PI 4,5-P2 phospholipase C (1-18:0, 2-18:1), cytoplasm, EC 3.1.4.11
   H2O + 1-phosphatidyl-1D-myo-inositol 4,5-bisphosphate (1-18:0, 2-18:1) -> H+ + 1D-myo-inositol 1,4,5-trisphosphate + diglyceride (1-18:0, 2-18:1)  (cytoplasm)
   Genes: RHTO_03876
   Note: Included by getModelFromHomology

83. PI 4,5-P2 phospholipase C (1-18:1, 2-18:1), cytoplasm, EC 3.1.4.11
   H2O + 1-phosphatidyl-1D-myo-inositol 4,5-bisphosphate (1-18:1, 2-18:1) -> H+ + 1D-myo-inositol 1,4,5-trisphosphate + diglyceride (1-18:1, 2-18:1)  (cytoplasm)
   Genes: RHTO_03876
   Note: Included by getModelFromHomology

84. PI 3-P phosphatase (1-16:0, 2-16:1), ER membrane, EC 3.1.3.-
   H2O + 1-phosphatidyl-1D-myo-inositol 3-phosphate (1-16:0, 2-16:1) -> phosphate + 1-phosphatidyl-1D-myo-inositol (1-16:0, 2-16:1)  (endoplasmic reticulum membrane)
   Genes: RHTO_03093 or RHTO_06596
   Note: Included by getModelFromHomology

85. PI 3-P phosphatase (1-16:1, 2-16:1), ER membrane, EC 3.1.3.-
   H2O + 1-phosphatidyl-1D-myo-inositol 3-phosphate (1-16:1, 2-16:1) -> phosphate + 1-phosphatidyl-1D-myo-inositol (1-16:1, 2-16:1)  (endoplasmic reticulum membrane)
   Genes: RHTO_03093 or RHTO_06596
   Note: Included by getModelFromHomology

86. PI 3-P phosphatase (1-18:0, 2-16:1), ER membrane, EC 3.1.3.-
   H2O + 1-phosphatidyl-1D-myo-inositol 3-phosphate (1-18:0, 2-16:1) -> phosphate + 1-phosphatidyl-1D-myo-inositol (1-18:0, 2-16:1)  (endoplasmic reticulum membrane)
   Genes: RHTO_03093 or RHTO_06596
   Note: Included by getModelFromHomology

87. PI 3-P phosphatase (1-18:1, 2-16:1), ER membrane, EC 3.1.3.-
   H2O + 1-phosphatidyl-1D-myo-inositol 3-phosphate (1-18:1, 2-16:1) -> phosphate + 1-phosphatidyl-1D-myo-inositol (1-18:1, 2-16:1)  (endoplasmic reticulum membrane)
   Genes: RHTO_03093 or RHTO_06596
   Note: Included by getModelFromHomology

88. PI 3-P phosphatase (1-16:0, 2-18:1), ER membrane, EC 3.1.3.-
   H2O + 1-phosphatidyl-1D-myo-inositol 3-phosphate (1-16:0, 2-18:1) -> phosphate + 1-phosphatidyl-1D-myo-inositol (1-16:0, 2-18:1)  (endoplasmic reticulum membrane)
   Genes: RHTO_03093 or RHTO_06596
   Note: Included by getModelFromHomology

89. PI 3-P phosphatase (1-16:1, 2-18:1), ER membrane, EC 3.1.3.-
   H2O + 1-phosphatidyl-1D-myo-inositol 3-phosphate (1-16:1, 2-18:1) -> phosphate + 1-phosphatidyl-1D-myo-inositol (1-16:1, 2-18:1)  (endoplasmic reticulum membrane)
   Genes: RHTO_03093 or RHTO_06596
   Note: Included by getModelFromHomology

90. PI 3-P phosphatase (1-18:0, 2-18:1), ER membrane, EC 3.1.3.-
   H2O + 1-phosphatidyl-1D-myo-inositol 3-phosphate (1-18:0, 2-18:1) -> phosphate + 1-phosphatidyl-1D-myo-inositol (1-18:0, 2-18:1)  (endoplasmic reticulum membrane)
   Genes: RHTO_03093 or RHTO_06596
   Note: Included by getModelFromHomology

91. PI 3-P phosphatase (1-18:1, 2-18:1), ER membrane, EC 3.1.3.-
   H2O + 1-phosphatidyl-1D-myo-inositol 3-phosphate (1-18:1, 2-18:1) -> phosphate + 1-phosphatidyl-1D-myo-inositol (1-18:1, 2-18:1)  (endoplasmic reticulum membrane)
   Genes: RHTO_03093 or RHTO_06596
   Note: Included by getModelFromHomology

92. PI 3-P phosphatase (1-16:0, 2-16:1), Golgi membrane, EC 3.1.3.-
   H2O + 1-phosphatidyl-1D-myo-inositol 3-phosphate (1-16:0, 2-16:1) -> phosphate + 1-phosphatidyl-1D-myo-inositol (1-16:0, 2-16:1)  (Golgi membrane)
   Genes: RHTO_03093 or RHTO_06596
   Note: Included by getModelFromHomology

93. phosphatidylinositol 4-kinase (1-16:0, 2-16:1), Golgi membrane, EC 2.7.1.67
   1-phosphatidyl-1D-myo-inositol (1-16:0, 2-16:1) + ATP -> H+ + ADP + 1-phosphatidyl-1D-myo-inositol 4-phosphate (1-16:0, 2-16:1)  (Golgi membrane)
   Genes: (RHTO_04987 and RHTO_02780) or RHTO_03971
   Note: Included by getModelFromHomology

94. PI 4-P phosphatase (1-16:0, 2-16:1), Golgi membrane, EC 3.1.3.-
   H2O + 1-phosphatidyl-1D-myo-inositol 4-phosphate (1-16:0, 2-16:1) -> phosphate + 1-phosphatidyl-1D-myo-inositol (1-16:0, 2-16:1)  (Golgi membrane)
   Genes: RHTO_03093 or RHTO_06596
   Note: Included by getModelFromHomology

95. PI 3-P phosphatase (1-16:1, 2-16:1), Golgi membrane, EC 3.1.3.-
   H2O + 1-phosphatidyl-1D-myo-inositol 3-phosphate (1-16:1, 2-16:1) -> phosphate + 1-phosphatidyl-1D-myo-inositol (1-16:1, 2-16:1)  (Golgi membrane)
   Genes: RHTO_03093 or RHTO_06596
   Note: Included by getModelFromHomology

96. phosphatidylinositol 4-kinase (1-16:1, 2-16:1), Golgi membrane, EC 2.7.1.67
   ATP + 1-phosphatidyl-1D-myo-inositol (1-16:1, 2-16:1) -> H+ + ADP + 1-phosphatidyl-1D-myo-inositol 4-phosphate (1-16:1, 2-16:1)  (Golgi membrane)
   Genes: (RHTO_04987 and RHTO_02780) or RHTO_03971
   Note: Included by getModelFromHomology

97. PI 4-P phosphatase (1-16:1, 2-16:1), Golgi membrane, EC 3.1.3.-
   H2O + 1-phosphatidyl-1D-myo-inositol 4-phosphate (1-16:1, 2-16:1) -> phosphate + 1-phosphatidyl-1D-myo-inositol (1-16:1, 2-16:1)  (Golgi membrane)
   Genes: RHTO_03093 or RHTO_06596
   Note: Included by getModelFromHomology

98. PI 3-P phosphatase (1-18:0, 2-16:1), Golgi membrane, EC 3.1.3.-
   H2O + 1-phosphatidyl-1D-myo-inositol 3-phosphate (1-18:0, 2-16:1) -> phosphate + 1-phosphatidyl-1D-myo-inositol (1-18:0, 2-16:1)  (Golgi membrane)
   Genes: RHTO_03093 or RHTO_06596
   Note: Included by getModelFromHomology

99. phosphatidylinositol 4-kinase (1-18:0, 2-16:1), Golgi membrane, EC 2.7.1.67
   ATP + 1-phosphatidyl-1D-myo-inositol (1-18:0, 2-16:1) -> H+ + ADP + 1-phosphatidyl-1D-myo-inositol 4-phosphate (1-18:0, 2-16:1)  (Golgi membrane)
   Genes: (RHTO_04987 and RHTO_02780) or RHTO_03971
   Note: Included by getModelFromHomology

100. PI 4-P phosphatase (1-18:0, 2-16:1), Golgi membrane, EC 3.1.3.-
   H2O + 1-phosphatidyl-1D-myo-inositol 4-phosphate (1-18:0, 2-16:1) -> phosphate + 1-phosphatidyl-1D-myo-inositol (1-18:0, 2-16:1)  (Golgi membrane)
   Genes: RHTO_03093 or RHTO_06596
   Note: Included by getModelFromHomology

101. PI 3-P phosphatase (1-18:1, 2-16:1), Golgi membrane, EC 3.1.3.-
   H2O + 1-phosphatidyl-1D-myo-inositol 3-phosphate (1-18:1, 2-16:1) -> phosphate + 1-phosphatidyl-1D-myo-inositol (1-18:1, 2-16:1)  (Golgi membrane)
   Genes: RHTO_03093 or RHTO_06596
   Note: Included by getModelFromHomology

102. phosphatidylinositol 4-kinase (1-18:1, 2-16:1), Golgi membrane, EC 2.7.1.67
   ATP + 1-phosphatidyl-1D-myo-inositol (1-18:1, 2-16:1) -> H+ + ADP + 1-phosphatidyl-1D-myo-inositol 4-phosphate (1-18:1, 2-16:1)  (Golgi membrane)
   Genes: (RHTO_04987 and RHTO_02780) or RHTO_03971
   Note: Included by getModelFromHomology

103. PI 4-P phosphatase (1-18:1, 2-16:1), Golgi membrane, EC 3.1.3.-
   H2O + 1-phosphatidyl-1D-myo-inositol 4-phosphate (1-18:1, 2-16:1) -> phosphate + 1-phosphatidyl-1D-myo-inositol (1-18:1, 2-16:1)  (Golgi membrane)
   Genes: RHTO_03093 or RHTO_06596
   Note: Included by getModelFromHomology

104. PI 3-P phosphatase (1-16:0, 2-18:1), Golgi membrane, EC 3.1.3.-
   H2O + 1-phosphatidyl-1D-myo-inositol 3-phosphate (1-16:0, 2-18:1) -> phosphate + 1-phosphatidyl-1D-myo-inositol (1-16:0, 2-18:1)  (Golgi membrane)
   Genes: RHTO_03093 or RHTO_06596
   Note: Included by getModelFromHomology

105. phosphatidylinositol 4-kinase (1-16:0, 2-18:1), Golgi membrane, EC 2.7.1.67
   ATP + 1-phosphatidyl-1D-myo-inositol (1-16:0, 2-18:1) -> H+ + ADP + 1-phosphatidyl-1D-myo-inositol 4-phosphate (1-16:0, 2-18:1)  (Golgi membrane)
   Genes: (RHTO_04987 and RHTO_02780) or RHTO_03971
   Note: Included by getModelFromHomology

106. PI 4-P phosphatase (1-16:0, 2-18:1), Golgi membrane, EC 3.1.3.-
   H2O + 1-phosphatidyl-1D-myo-inositol 4-phosphate (1-16:0, 2-18:1) -> phosphate + 1-phosphatidyl-1D-myo-inositol (1-16:0, 2-18:1)  (Golgi membrane)
   Genes: RHTO_03093 or RHTO_06596
   Note: Included by getModelFromHomology

107. PI 3-P phosphatase (1-16:1, 2-18:1), Golgi membrane, EC 3.1.3.-
   H2O + 1-phosphatidyl-1D-myo-inositol 3-phosphate (1-16:1, 2-18:1) -> phosphate + 1-phosphatidyl-1D-myo-inositol (1-16:1, 2-18:1)  (Golgi membrane)
   Genes: RHTO_03093 or RHTO_06596
   Note: Included by getModelFromHomology

108. phosphatidylinositol 4-kinase (1-16:1, 2-18:1), Golgi membrane, EC 2.7.1.67
   ATP + 1-phosphatidyl-1D-myo-inositol (1-16:1, 2-18:1) -> H+ + ADP + 1-phosphatidyl-1D-myo-inositol 4-phosphate (1-16:1, 2-18:1)  (Golgi membrane)
   Genes: (RHTO_04987 and RHTO_02780) or RHTO_03971
   Note: Included by getModelFromHomology

109. PI 4-P phosphatase (1-16:1, 2-18:1), Golgi membrane, EC 3.1.3.-
   H2O + 1-phosphatidyl-1D-myo-inositol 4-phosphate (1-16:1, 2-18:1) -> phosphate + 1-phosphatidyl-1D-myo-inositol (1-16:1, 2-18:1)  (Golgi membrane)
   Genes: RHTO_03093 or RHTO_06596
   Note: Included by getModelFromHomology